# Coenzyme metabolism > iron-sulfur cluster assembly machinery > plastidial SUF system > assembly phase > SUF-SE sulfur transfer complex > cysteine desulfurase activator component SUF-E2/3

Organism: Solanum tuberosum
Source: MapMan bin assignment (PLAZA 5.0)

Genes assigned to this bin (2):
- LOC102588438 (quinolinate synthase, chloroplastic)
- PGSC0003DMG400011729

Identifier: 7.11.1.1.2.3
Parent bin: Coenzyme metabolism > iron-sulfur cluster assembly machinery > plastidial SUF system > assembly phase > SUF-SE sulfur transfer complex
